One subsystem of EMBL GEMs Clostridium autoethanogenum DSM 10061, a genome-scale metabolic model of Clostridium autoethanogenum DSM 10061: 4 reactions.
The model file names no subsystems; reactions are grouped by the subsystem or pathway that their identifiers have in BiGG, VMH, KEGG or MetaCyc, so a group may be only a fragment of its pathway.

reaction | equation | compartment | EC | gene rule | PMID
Galactosyltransferase LPS O antigen biosynthesis | Undecaprenyl phosphate + UDPgalactose => UMP + Undecaprenyl-diphosphate-galactose | cytosol | - | - | -
Rhamnosyl transferase LPS O antigen biosynthesis | DTDP-L-rhamnose + Undecaprenyl-diphosphate-galactose => DTDP + H+ + Undecaprenyl-diphosphate-galactose-rhamnose | cytosol | - | - | -
Mannosyl transferase LPS O antigen biosynthesis | GDP-D-mannose + Undecaprenyl-diphosphate-galactose-rhamnose => GDP + H+ + Undecaprenyl-diphosphate-galactose-rhamnose-mannose | cytosol | - | - | -
Abequosyl transferase LPS O antigen biosynthesis | Undecaprenyl-diphosphate-galactose-rhamnose-mannose + CDP-abequose => CDP + H+ + Undecaprenyl diphosphate galactose-rhamnose-mannose-abequose | cytosol | - | - | -

Subsystem: Lipopolysaccharide Biosynthesis / Recycling